Cuticular wax in Eucalyptus grandis

Organism: Eucalyptus grandis. PlantSEED functional roles with their genes and reactions; genes were assigned by protein similarity to curated Arabidopsis enzymes.

Long chain fatty acyl-CoA reductase [alcohol-forming] (EC 1.2.1.n2)
  genes: Eucgr.H01618.1, Eucgr.H01615.1, Eucgr.G02831.1, Eucgr.L01020.1, Eucgr.G02832.1, Eucgr.L01018.1, Eucgr.L01017.1, Eucgr.A02497.1, Eucgr.K03070.1, Eucgr.L01016.1, Eucgr.G02830.1, Eucgr.H01222.1, Eucgr.H01227.1, Eucgr.H01221.1, Eucgr.H01619.1, Eucgr.H01220.1, Eucgr.H01224.1, Eucgr.J00479.1, Eucgr.H01219.1, Eucgr.L02093.1, Eucgr.B03877.1
  2 NADPH + 2 H+ + VERY-LONG-CHAIN-FATTY-ACYL-COA <=> 2 NADP + CoA + Very-Long-Chain-Alcohols
Long-chain-alcohol O-fatty-acyltransferase (EC 2.3.1.75)
  genes: Eucgr.K00371.1, Eucgr.D02376.1, Eucgr.H00015.1
  Fatty-Acyl-CoA + Very-Long-Chain-Alcohols <=> CoA + Wax-Esters
Fatty aldehyde decarbonylase (EC 4.1.99.-)
  genes: Eucgr.D01151.1, Eucgr.D01172.1, Eucgr.D01143.1, Eucgr.D01146.1, Eucgr.D01149.1, Eucgr.D01152.1, Eucgr.D01144.1, Eucgr.D01120.1, Eucgr.L02074.1
  Very-Long-Chain-Aldehydes <=> CO + Alkanes
Diacylglycerol O-acyltransferase (EC 2.3.1.20)
  genes: Eucgr.K00371.1, Eucgr.D02376.1, Eucgr.H00015.1, Eucgr.C03419.1, Eucgr.H04131.1, Eucgr.I02195.1, Eucgr.J02570.1, Eucgr.J02571.1
  Butyryl-CoA + 1,2-dibutyrin <=> CoA + Tributyrin

Class: Lipids

MetaCyc pathways covered: cuticular wax biosynthesis